Pathway: Bacterial chemotaxis - Niastella koreensis
KEGG pathway nko02030
Organism: Niastella koreensis (Prokaryotes > Bacteria > Bacteroidota > Niastella)
The steps and any description are KEGG's general ones. This genome's genes are matched to them by orthology.
Class: Cellular Processes > Cell motility

Interactions and regulation (reference wiring, genes placed by orthology):
- Key: -> activation, -| inhibition, => induced expression, =| repressed expression, --- binding, -+- dissociation, ..> indirect effect, -/- lost interaction, ... state change.
- Niako_0247 [cheA] -> Niako_0246 [cheY]; Niako_2733 [cheB] group (Niako_2733 [cheB], Niako_2745 [cheB], Niako_4315 [cheB], Niako_0031 [cheBR], Niako_5966 [cheBR]) (phosphorylation)
- Niako_2733 [cheB] group -> Niako_0249 [mcp]/Niako_0250 [mcp] (demethylation, inhibition)
- Niako_0249 [mcp]/Niako_0250 [mcp] -> the complex of Niako_0248 [cheW] + Niako_0247 [cheA]
- Niako_0251 [cheR] group (Niako_0251 [cheR], Niako_2734 [cheR], Niako_2744 [cheR], Niako_0031 [cheBR], Niako_5966 [cheBR]) -> Niako_0249 [mcp]/Niako_0250 [mcp] (methylation, inhibition)
- D-Ribose -> Niako_0066 [rbsB]

Genes:
- Niako_0249: methyl-accepting chemotaxis sensory transducer [K03406]
- Niako_0250: methyl-accepting chemotaxis sensory transducer [K03406]
- Niako_0066: monosaccharide ABC transporter substrate-binding protein, CUT2 family [K10439]
- Niako_0247: CheA signal transduction histidine kinase [K03407; EC 2.7.13.3]
- Niako_0248: CheW protein [K03408]
- Niako_0246: response regulator receiver protein [K03413]
- Niako_2733: CheB methylesterase [K03412; EC 3.1.1.61, 3.5.1.44]
- Niako_2745: CheB methylesterase [K03412; EC 3.1.1.61, 3.5.1.44]
- Niako_4315: CheB methylesterase [K03412; EC 3.1.1.61, 3.5.1.44]
- Niako_0031: signal transduction histidine kinase with CheB and CheR activity [K13924; EC 2.1.1.80, 3.1.1.61]
- Niako_5966: signal transduction histidine kinase with CheB and CheR activity [K13924; EC 2.1.1.80, 3.1.1.61]
- Niako_0251: MCP methyltransferase, CheR-type [K00575; EC 2.1.1.80]
- Niako_2734: MCP methyltransferase, CheR-type [K00575; EC 2.1.1.80]
- Niako_2744: MCP methyltransferase, CheR-type [K00575; EC 2.1.1.80]
